# SPAG5
Organism: Homo sapiens
Evidence: text mining, prediction, high-throughput screens or automatic expansion of pathway diagrams; not curated as such by hand
Identifier: Q96R06
Protein name: Sperm-associated antigen 5

Text-mined or predicted regulation:
MYC (Myc proto-oncogene protein) regulates transcription of SPAG5 [HTRIdb, RegNetwork, TRED, DoRothEA confidence D; PMID 18414489]
RUNX1 (Runt-related transcription factor 1) regulates transcription of SPAG5 [ARACNe-GTEx, PAZAR, DoRothEA confidence D; PMID 20019798]
Transcription factors without a cited paper, each regulates transcription of SPAG5: CEBPA, ETS1, FOS, STAT1, TFAP2C, ZNF263 [PAZAR, DoRothEA confidence D]